Receptor: Q653D1
Organism: Oryza sativa Japonica Group

Ligands in cell-cell communication lists:
1. ARF (ADP-ribosylation factor 2): listed by PlantPhoneDB; from orthologs
2. C7IXQ3: listed by PlantPhoneDB; from orthologs
3. C7J9G0: listed by PlantPhoneDB; from orthologs
4. C7J9K5: listed by PlantPhoneDB; from orthologs
5. EXPB16 (Expansin-B16): listed by PlantPhoneDB; from orthologs
6. EXPB17 (Expansin-B17): listed by PlantPhoneDB; from orthologs
7. GPA1 (Guanine nucleotide-binding protein alpha-1 subunit): listed by PlantPhoneDB; from orthologs
8. GSTF1 (Probable glutathione S-transferase GSTF1): listed by PlantPhoneDB; from orthologs
9. GSTF2 (Probable glutathione S-transferase GSTF2): listed by PlantPhoneDB; from orthologs
10. HSP81-1 (Heat shock protein 81-1): listed by PlantPhoneDB; from orthologs
11. HSP81-2 (Heat shock protein 81-2): listed by PlantPhoneDB; from orthologs
12. HSP81-3 (Heat shock protein 81-3): listed by PlantPhoneDB; from orthologs
13. Os01g0110800: listed by PlantPhoneDB; from orthologs
14. Os01g0158600: listed by PlantPhoneDB; from orthologs
15. Os01g0160200: listed by PlantPhoneDB; from orthologs
16. Os01g0163000: listed by PlantPhoneDB; from orthologs
17. Os01g0265100: listed by PlantPhoneDB; from orthologs
18. Os01g0369700: listed by PlantPhoneDB; from orthologs
19. Os01g0370200: listed by PlantPhoneDB; from orthologs
20. Os01g0371500: listed by PlantPhoneDB; from orthologs
21. Os01g0372400: listed by PlantPhoneDB; from orthologs
22. Os01g0374000: listed by PlantPhoneDB; from orthologs
23. Os01g0729400: listed by PlantPhoneDB; from orthologs
24. Os01g0813400 (ADP-ribosylation factor 1): listed by PlantPhoneDB; from orthologs
25. Os01g0955000: listed by PlantPhoneDB; from orthologs
26. Os02g0153200: listed by PlantPhoneDB; from orthologs
27. Os02g0153400: listed by PlantPhoneDB; from orthologs
28. Os02g0153700: listed by PlantPhoneDB; from orthologs
29. Os02g0153900: listed by PlantPhoneDB; from orthologs
30. Os02g0154200: listed by PlantPhoneDB; from orthologs
31. Os03g0135300: listed by PlantPhoneDB; from orthologs
32. Os04g0349700: listed by PlantPhoneDB; from orthologs
33. Os04g0480500: listed by PlantPhoneDB; from orthologs
34. Os05g0104200: listed by PlantPhoneDB; from orthologs
35. Os05g0104700: listed by PlantPhoneDB; from orthologs
36. Os06g0716700: listed by PlantPhoneDB; from orthologs
37. Os08g0425700: listed by PlantPhoneDB; from orthologs
38. Os08g0505900: listed by PlantPhoneDB; from orthologs
39. Os09g0394900: listed by PlantPhoneDB; from orthologs
40. Os12g0211500: listed by PlantPhoneDB; from orthologs
41. Os12g0222900: listed by PlantPhoneDB; from orthologs
42. Q0D9G9: listed by PlantPhoneDB; from orthologs
43. Q0DLF8: listed by PlantPhoneDB; from orthologs
44. Q0JQH1: listed by PlantPhoneDB; from orthologs
45. Q0JQY4: listed by PlantPhoneDB; from orthologs
46. Q2QVT8: listed by PlantPhoneDB; from orthologs
47. Q5VR20: listed by PlantPhoneDB; from orthologs
48. Q5Z664: listed by PlantPhoneDB; from orthologs
49. Q5Z675: listed by PlantPhoneDB; from orthologs
50. Q5ZCM3: listed by PlantPhoneDB; from orthologs
51. Q5ZEK5: listed by PlantPhoneDB; from orthologs
52. Q653X6: listed by PlantPhoneDB; from orthologs
53. Q66RK3: listed by PlantPhoneDB; from orthologs
54. Q67IT1: listed by PlantPhoneDB; from orthologs
55. Q67IT6: listed by PlantPhoneDB; from orthologs
56. Q67IT8: listed by PlantPhoneDB; from orthologs
57. Q67IT9: listed by PlantPhoneDB; from orthologs
58. Q6H7T6: listed by PlantPhoneDB; from orthologs
59. Q6I5I5: listed by PlantPhoneDB; from orthologs
60. Q75K58: listed by PlantPhoneDB; from orthologs
61. Q75M20: listed by PlantPhoneDB; from orthologs
62. Q7XKS4: listed by PlantPhoneDB; from orthologs
63. Q8LJN7: listed by PlantPhoneDB; from orthologs
64. Q9AS53: listed by PlantPhoneDB; from orthologs
65. Q9LGK8: listed by PlantPhoneDB; from orthologs
66. Q9LGL4: listed by PlantPhoneDB; from orthologs
67. Q9LGN1: listed by PlantPhoneDB; from orthologs
68. RPS27AA (Ubiquitin-ribosomal protein eS31z fusion protein): listed by PlantPhoneDB; from orthologs
69. RPS27AB (Ubiquitin-ribosomal protein eS31y fusion protein): listed by PlantPhoneDB; from orthologs
70. Ub-CEP52-1 (Ubiquitin-ribosomal protein eL40z fusion protein): listed by PlantPhoneDB; from orthologs
71. Ub-CEP52-2 (Ubiquitin-ribosomal protein eL40y fusion protein): listed by PlantPhoneDB; from orthologs